Fatty acid beta-oxidation in Roseateles asaccharophilus

Class: Lipid metabolism. Proteins placed by automatic annotation (unreviewed entries).

Member: 3-hydroxyacyl-CoA dehydrogenase (EC 1.1.1.35). Genes: DFR39_11069 (A0A4R6MTE1), DFR39_103323 (A0A4R6N8Q5)
  a (3S)-3-hydroxyacyl-CoA + NAD(+) = a 3-oxoacyl-CoA + NADH + H(+) [RHEA:22432]
